# Arginine and proline metabolism - Xanthomonas fragariae
KEGG pathway xfr00330
Organism: Xanthomonas fragariae (Prokaryotes > Bacteria > other Gammaproteobacteria > Xanthomonas)
Projected from a reference pathway through KEGG orthologs, so not all of it need apply to this organism.
Class: Metabolism > Amino acid metabolism

Proline biosynthesis, glutamate => proline (module M00015, complete in this genome):
1) L-Glutamate => L-Glutamyl 5-phosphate. ATP + L-Glutamate <=> ADP + L-Glutamyl 5-phosphate (R00239, EC 2.7.2.11). Catalysed by glutamate 5-kinase: BER92_11845.
2) L-Glutamyl 5-phosphate => L-Glutamate 5-semialdehyde. L-Glutamate 5-semialdehyde + Orthophosphate + NADP+ <=> L-Glutamyl 5-phosphate + NADPH + H+ (R03313, EC 1.2.1.41). Catalysed by glutamate-5-semialdehyde dehydrogenase: BER92_11840.
3) L-Glutamate 5-semialdehyde <=> (S)-1-Pyrroline-5-carboxylate. L-Glutamate 5-semialdehyde <=> (S)-1-Pyrroline-5-carboxylate + H2O (R03314). Non-enzymatic.
4) (S)-1-Pyrroline-5-carboxylate <=> L-Proline. L-Proline + NADP+ <=> (S)-1-Pyrroline-5-carboxylate + NADPH + H+ (R01251, EC 1.5.1.2). Catalysed by pyrroline-5-carboxylate reductase: BER92_13460.

Proline degradation, proline => glutamate (module M00970, complete in this genome):
1) L-Proline => (S)-1-Pyrroline-5-carboxylate. L-Proline + Quinone <=> (S)-1-Pyrroline-5-carboxylate + Hydroquinone (R01253, EC 1.5.5.2). Catalysed by RHH-type transcriptional regulator, proline utilization regulon repressor / proline dehydrogenase / delta 1-pyrroline-5-carboxylate dehydrogenase: BER92_18315.
2) (S)-1-Pyrroline-5-carboxylate <=> L-Glutamate 5-semialdehyde. L-Glutamate 5-semialdehyde <=> (S)-1-Pyrroline-5-carboxylate + H2O (R03314). Non-enzymatic.
3) L-Glutamate 5-semialdehyde => L-Glutamate. L-Glutamate 5-semialdehyde + NADP+ + H2O <=> L-Glutamate + NADPH + H+ (R13148, EC 1.2.1.88). Catalysed by RHH-type transcriptional regulator, proline utilization regulon repressor / proline dehydrogenase / delta 1-pyrroline-5-carboxylate dehydrogenase: BER92_18315.

Polyamine biosynthesis, arginine => agmatine => putrescine => spermidine (module M00133, partly present):
1) L-Arginine => Agmatine. L-Arginine <=> Agmatine + CO2 (R00566, EC 4.1.1.19). Catalysed by arginine decarboxylase: BER92_01620.
2) Agmatine => Putrescine. Reaction R01157. No gene is listed for this step.
3) New starting compound: S-Adenosyl-L-methionine => S-Adenosylmethioninamine. S-Adenosyl-L-methionine + H+ <=> S-Adenosylmethioninamine + CO2 (R00178, EC 4.1.1.50). Catalysed by S-adenosylmethionine decarboxylase: BER92_17955.
4) S-Adenosylmethioninamine + Putrescine => Spermidine. S-Adenosylmethioninamine + Putrescine <=> 5'-Methylthioadenosine + Spermidine (R01920, EC 2.5.1.16). Catalysed by spermidine synthase: BER92_01615.

Further reactions:
gamma-L-Glutamylputrescine => gamma-Glutamyl-gamma-aminobutyraldehyde. gamma-L-Glutamylputrescine + H2O + Oxygen <=> gamma-Glutamyl-gamma-aminobutyraldehyde + Ammonia + Hydrogen peroxide (R07415, EC 1.4.3.-). Catalysed by gamma-glutamylputrescine oxidase: BER92_07510.
(S)-1-Pyrroline-5-carboxylate <=> L-Proline. L-Proline + NAD+ <=> (S)-1-Pyrroline-5-carboxylate + NADH + H+ (R01248, EC 1.5.1.2). Catalysed by pyrroline-5-carboxylate reductase: BER92_13460.
L-Arginine => L-Ornithine. L-Arginine + H2O <=> L-Ornithine + Urea (R00551, EC 3.5.3.1). Catalysed by arginase: BER92_01350.
N-Carbamoylputrescine => Putrescine. N-Carbamoylputrescine + H2O <=> Putrescine + CO2 + Ammonia (R01152, EC 3.5.1.53). Catalysed by N-carbamoylputrescine amidase: BER92_08990.
Creatinine => N-Methylhydantoin. Creatinine + H2O <=> N-Methylhydantoin + Ammonia (R02922, EC 3.5.4.21). Catalysed by cytosine/creatinine deaminase: BER92_02700.
L-Glutamate 5-semialdehyde => L-Glutamate. L-Glutamate 5-semialdehyde + NAD+ + H2O <=> L-Glutamate + NADH + H+ (R00245, EC 1.2.1.88). Catalysed by RHH-type transcriptional regulator, proline utilization regulon repressor / proline dehydrogenase / delta 1-pyrroline-5-carboxylate dehydrogenase: BER92_18315.
(S)-1-Pyrroline-5-carboxylate => L-Glutamate. (S)-1-Pyrroline-5-carboxylate + NAD+ + 2 H2O <=> L-Glutamate + NADH + H+ (R00707, EC 1.2.1.88). Catalysed by RHH-type transcriptional regulator, proline utilization regulon repressor / proline dehydrogenase / delta 1-pyrroline-5-carboxylate dehydrogenase: BER92_18315.
L-1-Pyrroline-3-hydroxy-5-carboxylate => Hydroxyproline. Hydroxyproline + NAD+ <=> L-1-Pyrroline-3-hydroxy-5-carboxylate + NADH + H+ (R03291, EC 1.5.1.2). Catalysed by pyrroline-5-carboxylate reductase: BER92_13460.
L-1-Pyrroline-3-hydroxy-5-carboxylate => Hydroxyproline. Hydroxyproline + NADP+ <=> L-1-Pyrroline-3-hydroxy-5-carboxylate + NADPH + H+ (R03293, EC 1.5.1.2). Catalysed by pyrroline-5-carboxylate reductase: BER92_13460.
L-4-Hydroxyglutamate semialdehyde => L-erythro-4-Hydroxyglutamate. L-erythro-4-Hydroxyglutamate + NADH + H+ <=> L-4-Hydroxyglutamate semialdehyde + NAD+ + H2O (R05051, EC 1.2.1.88). Catalysed by RHH-type transcriptional regulator, proline utilization regulon repressor / proline dehydrogenase / delta 1-pyrroline-5-carboxylate dehydrogenase: BER92_18315.
L-1-Pyrroline-3-hydroxy-5-carboxylate => L-erythro-4-Hydroxyglutamate. L-1-Pyrroline-3-hydroxy-5-carboxylate + NAD+ + 2 H2O <=> L-erythro-4-Hydroxyglutamate + NADH + H+ (R04444, EC 1.2.1.88). Catalysed by RHH-type transcriptional regulator, proline utilization regulon repressor / proline dehydrogenase / delta 1-pyrroline-5-carboxylate dehydrogenase: BER92_18315.
L-1-Pyrroline-3-hydroxy-5-carboxylate => L-erythro-4-Hydroxyglutamate. L-1-Pyrroline-3-hydroxy-5-carboxylate + NADP+ + 2 H2O <=> L-erythro-4-Hydroxyglutamate + NADPH + H+ (R04445, EC 1.2.1.88). Catalysed by RHH-type transcriptional regulator, proline utilization regulon repressor / proline dehydrogenase / delta 1-pyrroline-5-carboxylate dehydrogenase: BER92_18315.
Peptide => L-Proline. Peptide + H2O <=> L-Proline + Peptide (R00135, EC 3.4.11.5). Catalysed by proline iminopeptidase: BER92_04895.

Modules complete in this genome:
Proline biosynthesis, glutamate => proline (M00015)
Proline degradation, proline => glutamate (M00970)
